1-deoxy-D-xylulose 5-phosphate biosynthesis in Cellulomonas persica

Class: Metabolic intermediate biosynthesis. Proteins placed by automatic annotation (unreviewed entries).

Sub-pathway: 1-deoxy-D-xylulose 5-phosphate from D-glyceraldehyde 3-phosphate and pyruvate
Step 1 of 1: 1-deoxy-D-xylulose-5-phosphate synthase (EC 2.2.1.7). Genes: dxs2 (CPE01_04300, A0A510UPV3)
  D-glyceraldehyde 3-phosphate + pyruvate + H(+) = 1-deoxy-D-xylulose 5-phosphate + CO2 [RHEA:12605]
